Protoheme biosynthesis in Phaeomoniella chlamydospora

Class: Porphyrin-containing compound metabolism. Proteins placed by automatic annotation (unreviewed entries).

Sub-pathway: protoheme from protoporphyrin-IX
Step 1 of 1: protoporphyrin ferrochelatase (EC 4.98.1.1). Genes: UCRPC4_g02433 (A0A0G2H753)
  heme b + 2 H(+) = protoporphyrin IX + Fe(2+) [RHEA:22584]
